A KEGG organism pathway
Organism: Diabrotica virgifera virgifera (western corn rootworm) (Eukaryotes > Animals > Insects > Coleoptera)
The steps and any description are KEGG's general ones. This genome's genes are matched to them by orthology.

Interactions and regulation (reference wiring, genes placed by orthology):
- Key: -> activation, -| inhibition, => induced expression, =| repressed expression, --- binding, -+- dissociation, ..> indirect effect, -/- lost interaction, ... state change.
- Pex1 is linked to 114325628 [PEX6] (relation type not given)
- 126887225 [PEX13] is linked to 114327426 [PEX14] (relation type not given)
- 114335773 [PEX5] is linked to 114327426 [PEX14] (relation type not given)

Genes:
- 126884645: peroxisomal membrane protein PEX16 [K13335]
- 114343740: peroxisomal biogenesis factor 3 [K13336]
- 114324426: peroxisomal biogenesis factor 19 [K13337]
- Pmp70 (114327238): ATP-binding cassette sub-family D member 3 [K05677; EC 7.6.2.4]
- Pex1 (114331258): uncharacterized protein LOC114331258 [K13338; EC 3.6.4.-]
- 114325628: peroxisome assembly factor 2 [K13339; EC 3.6.4.-]
- 114335773: peroxisomal targeting signal 1 receptor isoform X1 [K13342]
- 114327426: peroxisomal membrane protein PEX14 isoform X1 [K13343]
- 126887225: peroxisomal membrane protein PEX13 [K13344]
- Pex12 (126888432): peroxisome assembly protein 12 [K13345]
- 126880169: peroxisome biogenesis factor 10-like [K13346; EC 2.3.2.27]
- 114326464: peroxisome biogenesis factor 2 isoform X1 [K06664; EC 2.3.2.27, 2.3.2.36]
- 114335364: peroxisomal membrane protein 2 isoform X1 [K13347]
- 114327485: mpv17-like protein isoform X1 [K13348]
- 114329380: protein Mpv17 [K13348]
- 114331148: protein Mpv17-like [K13348]
- 114331303: mpv17-like protein [K13348]
- 114331878: mpv17-like protein 2 [K13348]
- 126883262: mpv17-like protein isoform X1 [K13348]
- 126883263: protein Mpv17-like [K13348]
- 126889708: mpv17-like protein 2 [K13348]
- 126890081: mpv17-like protein isoform X1 [K13349]
- 126879814: peroxisomal membrane protein 11B [K13352]
- 126879890: peroxisomal membrane protein 11C [K13353]
- PMP34 (114325378): peroxisomal membrane protein PMP34 [K13354]
- 126888127: 2-hydroxyacyl-CoA lyase 1 [K12261; EC 4.1.2.63]
- 114335967: alpha-methylacyl-CoA racemase isoform X1 [K01796; EC 5.1.99.4]
- 114331380: phytanoyl-CoA dioxygenase, peroxisomal isoform X1 [K00477; EC 1.14.11.18]
- 114326498: peroxisomal acyl-coenzyme A oxidase 3 isoform X1 [K00232; EC 1.3.3.6]
- 114328776: peroxisomal acyl-coenzyme A oxidase 3-like [K00232; EC 1.3.3.6]
- 114328777: peroxisomal acyl-coenzyme A oxidase 3 [K00232; EC 1.3.3.6]
- ACOX1 (114340749): probable peroxisomal acyl-coenzyme A oxidase 1 [K00232; EC 1.3.3.6]
- 126889804: peroxisomal multifunctional enzyme type 2 isoform X1 [K12405; EC 1.1.1.-, 4.2.1.107, 4.2.1.119]
- ScpX (114344594): sterol carrier protein 2 [K08764; EC 2.3.1.176]
- 114332097: delta(3,5)-Delta(2,4)-dienoyl-CoA isomerase, mitochondrial [K12663; EC 5.3.3.21]
- ABCD (114349521): ATP-binding cassette sub-family D member [K05676; EC 7.6.2.4]
- 114333162: long-chain-fatty-acid--CoA ligase 5 isoform X1 [K01897; EC 6.2.1.3]
- Acsl (126891622): fatty acid CoA ligase Acsl3 isoform X1 [K01897; EC 6.2.1.3]
- 126891623: fatty acid CoA ligase Acsl3-like isoform X1 [K01897; EC 6.2.1.3]
- 126889700: enoyl-CoA delta isomerase 2 [K13239; EC 5.3.3.8]
- 114326793: carnitine O-acetyltransferase isoform X1 [K00624; EC 2.3.1.7]
- Dhap-at (126886816): dihydroxyacetone phosphate acyltransferase [K00649; EC 2.3.1.42]
- 126884461: alkyldihydroxyacetonephosphate synthase [K00803; EC 2.5.1.26]
- 114324851: fatty acyl-CoA reductase wat-like [K13356; EC 1.2.1.84]
- 114324950: putative fatty acyl-CoA reductase CG5065 [K13356; EC 1.2.1.84]
- 114329450: fatty acyl-CoA reductase wat [K13356; EC 1.2.1.84]
- 114332933: putative fatty acyl-CoA reductase CG8306 [K13356; EC 1.2.1.84]
- 114335796: putative fatty acyl-CoA reductase CG5065 [K13356; EC 1.2.1.84]
- 114335797: putative fatty acyl-CoA reductase CG5065 [K13356; EC 1.2.1.84]
- 114342489: fatty acyl-CoA reductase wat-like isoform X1 [K13356; EC 1.2.1.84]
- 126879480: putative fatty acyl-CoA reductase CG5065 [K13356; EC 1.2.1.84]
- 126880017: fatty acyl-CoA reductase wat-like isoform X1 [K13356; EC 1.2.1.84]
- 126880018: fatty acyl-CoA reductase 2-like [K13356; EC 1.2.1.84]
- 126880111: fatty acyl-CoA reductase wat-like [K13356; EC 1.2.1.84]
- 126881492: putative fatty acyl-CoA reductase CG5065 [K13356; EC 1.2.1.84]
- 126881945: putative fatty acyl-CoA reductase CG5065 [K13356; EC 1.2.1.84]
- 126885942: putative fatty acyl-CoA reductase CG8306 isoform X1 [K13356; EC 1.2.1.84]
- 126889443: fatty acyl-CoA reductase 1-like isoform X1 [K13356; EC 1.2.1.84]
- 126889444: putative fatty acyl-CoA reductase CG5065 isoform X1 [K13356; EC 1.2.1.84]
- 126889445: putative fatty acyl-CoA reductase CG8306 [K13356; EC 1.2.1.84]
- 126890474: putative fatty acyl-CoA reductase CG5065 isoform X1 [K13356; EC 1.2.1.84]
- 114345659: mevalonate kinase [K00869; EC 2.7.1.36]
- 126880652: phosphomevalonate kinase [K13273; EC 2.7.4.2]
- 126887634: alanine--glyoxylate aminotransferase [K00830; EC 2.6.1.44, 2.6.1.45, 2.6.1.51]
- Daao2 (114337881): D-aspartate oxidase isoform X1 [K00273; EC 1.4.3.3]
- Daao1 (114340388): D-aspartate oxidase [K00272; EC 1.4.3.1]
- Idh (114327489): isocitrate dehydrogenase [NADP] cytoplasmic [K00031; EC 1.1.1.42]
- 114329663: isocitrate dehydrogenase [NADP], mitochondrial [K00031; EC 1.1.1.42]
- 126878703: hydroxymethylglutaryl-CoA lyase, mitochondrial isoform X1 [K01640; EC 4.1.3.4]
- 114329665: 2-Hydroxyacid oxidase 1-like [K11517; EC 1.1.3.15]
- 114329666: 2-Hydroxyacid oxidase 1-like isoform X1 [K11517; EC 1.1.3.15]
- 114329668: 2-Hydroxyacid oxidase 1 [K11517; EC 1.1.3.15]
- 114344824: 2-Hydroxyacid oxidase 1 [K11517; EC 1.1.3.15]
- 114344833: 2-Hydroxyacid oxidase 1-like [K11517; EC 1.1.3.15]
- 114344844: 2-Hydroxyacid oxidase 1 [K11517; EC 1.1.3.15]
- 126879103: 2-Hydroxyacid oxidase 1-like [K11517; EC 1.1.3.15]
- 126879104: 2-Hydroxyacid oxidase 1-like isoform X1 [K11517; EC 1.1.3.15]
- 126879106: 2-Hydroxyacid oxidase 1-like isoform X1 [K11517; EC 1.1.3.15]
- 126879107: 2-Hydroxyacid oxidase 1-like isoform X1 [K11517; EC 1.1.3.15]
- 126879173: 2-Hydroxyacid oxidase 1-like [K11517; EC 1.1.3.15]
- 114326790: catalase-like [K03781; EC 1.11.1.6]
- 114326791: catalase-like [K03781; EC 1.11.1.6]
- 126883296: catalase-like [K03781; EC 1.11.1.6]
- 126892258: catalase isoform X1 [K03781; EC 1.11.1.6]
- 114338547: peroxiredoxin-5, mitochondrial [K11187; EC 1.11.1.24]
- Sod1 (114333797): superoxide dismutase [Cu-Zn] [K04565; EC 1.15.1.1]
- Sod2 (126881930): superoxide dismutase [Mn] 1, mitochondrial [K04564; EC 1.15.1.1]
- 114336356: peroxiredoxin 1 [K13279; EC 1.11.1.24]
- 114324830: uncharacterized protein LOC114324830 [K00106; EC 1.17.1.4, 1.17.3.2]
- 114324839: xanthine dehydrogenase isoform X1 [K00106; EC 1.17.1.4, 1.17.3.2]
- 114325663: xanthine dehydrogenase-like isoform X1 [K00106; EC 1.17.1.4, 1.17.3.2]
- 114327560: uncharacterized protein LOC114327560 isoform X1 [K00106; EC 1.17.1.4, 1.17.3.2]
- ry (114333334): xanthine dehydrogenase isoform X1 [K00106; EC 1.17.1.4, 1.17.3.2]
- 114349468: dehydrogenase/reductase SDR family member 4 [K11147; EC 1.1.-.-]
- 126889491: dehydrogenase/reductase SDR family member 4-like isoform X1 [K11147; EC 1.1.-.-]

The pathway described above: Peroxisome - Diabrotica virgifera virgifera (western corn rootworm)
KEGG pathway dvv04146
Class: Cellular Processes > Transport and catabolism
